IMP biosynthesis via de novo pathway in Citrus sinensis

Class: Purine metabolism. Proteins placed by automatic annotation (unreviewed entries).

Sub-pathway: IMP from 5-formamido-1-(5-phospho-D-ribosyl)imidazole-4-carboxamide
Step 1 of 1: IMP cyclohydrolase (EC 3.5.4.10); phosphoribosylaminoimidazolecarboxamide formyltransferase (EC 2.1.2.3). Genes: CISIN_1g007518mg (A0A067GC93)
  IMP + H2O = 5-formamido-1-(5-phospho-D-ribosyl)imidazole-4-carboxamide [RHEA:18445]
  (6R)-10-formyltetrahydrofolate + 5-amino-1-(5-phospho-beta-D-ribosyl)imidazole-4-carboxamide = 5-formamido-1-(5-phospho-D-ribosyl)imidazole-4-carboxamide + (6S)-5,6,7,8-tetrahydrofolate [RHEA:22192]

Sub-pathway: N(1)-(5-phospho-D-ribosyl)glycinamide from 5-phospho-alpha-D-ribose 1-diphosphate
Step 2 of 2: phosphoribosylamine--glycine ligase (EC 6.3.4.13). Genes: CISIN_1g010048mg (A0A067E0R6)
  5-phospho-beta-D-ribosylamine + glycine + ATP = N(1)-(5-phospho-beta-D-ribosyl)glycinamide + ADP + phosphate + H(+) [RHEA:17453]

Sub-pathway: N(2)-formyl-N(1)-(5-phospho-D-ribosyl)glycinamide from N(1)-(5-phospho-D-ribosyl)glycinamide (10-formyl THF route)
Step 1 of 1: phosphoribosylglycinamide formyltransferase 1 (EC 2.1.2.2). Genes: CISIN_1g022634mg (A0A067GSJ4)
  N(1)-(5-phospho-beta-D-ribosyl)glycinamide + (6R)-10-formyltetrahydrofolate = N(2)-formyl-N(1)-(5-phospho-beta-D-ribosyl)glycinamide + (6S)-5,6,7,8-tetrahydrofolate + H(+) [RHEA:15053]

Sub-pathway: 5-amino-1-(5-phospho-D-ribosyl)imidazole from N(2)-formyl-N(1)-(5-phospho-D-ribosyl)glycinamide
Step 1 of 2: phosphoribosylformylglycinamidine synthase (EC 6.3.5.3). Genes: CISIN_1g000572mg (A0A067G0E6)
  N(2)-formyl-N(1)-(5-phospho-beta-D-ribosyl)glycinamide + L-glutamine + ATP + H2O = 2-formamido-N(1)-(5-O-phospho-beta-D-ribosyl)acetamidine + L-glutamate + ADP + phosphate + H(+) [RHEA:17129]
Step 2 of 2: phosphoribosylformylglycinamidine cyclo-ligase (EC 6.3.3.1). Genes: CISIN_1g046037mg (A0A067DJ64), CISIN_1g016548mg (A0A067ET69)
  2-formamido-N(1)-(5-O-phospho-beta-D-ribosyl)acetamidine + ATP = 5-amino-1-(5-phospho-beta-D-ribosyl)imidazole + ADP + phosphate + H(+) [RHEA:23032]

Sub-pathway: 5-amino-1-(5-phospho-D-ribosyl)imidazole-4-carboxylate from 5-amino-1-(5-phospho-D-ribosyl)imidazole (carboxylase route)
Step 1 of 1: phosphoribosylaminoimidazole carboxylase (EC 4.1.1.21). Genes: CISIN_1g0137012mg (A0A067DF81)
  5-amino-1-(5-phospho-D-ribosyl)imidazole-4-carboxylate + H(+) = 5-amino-1-(5-phospho-beta-D-ribosyl)imidazole + CO2 [RHEA:10792]

Sub-pathway: 5-amino-1-(5-phospho-D-ribosyl)imidazole-4-carboxamide from 5-amino-1-(5-phospho-D-ribosyl)imidazole-4-carboxylate
Step 1 of 2: phosphoribosylaminoimidazolesuccinocarboxamide synthase (EC 6.3.2.6). Genes: CISIN_1g014878mg (A0A067GMY0)
  5-amino-1-(5-phospho-D-ribosyl)imidazole-4-carboxylate + L-aspartate + ATP = (2S)-2-[5-amino-1-(5-phospho-beta-D-ribosyl)imidazole-4-carboxamido]succinate + ADP + phosphate + 2 H(+) [RHEA:22628]
Step 2 of 2: adenylosuccinate lyase (EC 4.3.2.2). Genes: CISIN_1g009005mg (A0A067FNX6)
  N(6)-(1,2-dicarboxyethyl)-AMP = fumarate + AMP [RHEA:16853]
  (2S)-2-[5-amino-1-(5-phospho-beta-D-ribosyl)imidazole-4-carboxamido]succinate = 5-amino-1-(5-phospho-beta-D-ribosyl)imidazole-4-carboxamide + fumarate [RHEA:23920]

Not placed at a step:
Other members. Genes: CISIN_1g0288832mg (A0A067DA04), CISIN_1g015044mg (A0A067DE47), CISIN_1g0288831mg (A0A067DMH7), CISIN_1g029774mg (A0A067ED10), CISIN_1g007518mg (A0A067GCI9)
